Chlorophyll biosynthesis in Bathycoccus prasinos

Class: Porphyrin-containing compound metabolism. Proteins placed by automatic annotation (unreviewed entries).

Member: protochlorophyllide reductase (EC 1.3.1.33). Genes: Bathy02g03930 (K8EB47)
  chlorophyllide a + NADP(+) = protochlorophyllide a + NADPH + H(+) [RHEA:11132]
Member: magnesium chelatase (EC 6.6.1.1). Genes: chlI (Bathy14g01650, K8ENG3), Bathy15g01790 (K8EP78), Bathy03g05660 (K8F2M7)
  protoporphyrin IX + Mg(2+) + ATP + H2O = Mg-protoporphyrin IX + ADP + phosphate + 3 H(+) [RHEA:13961]
Member: magnesium-protoporphyrin IX monomethyl ester (oxidative) cyclase (EC 1.14.13.81). Genes: Bathy08g00340 (K8EIE5)
  Mg-protoporphyrin IX 13-monomethyl ester + 3 NADPH + 3 O2 + 2 H(+) = 3,8-divinyl protochlorophyllide a + 3 NADP(+) + 5 H2O [RHEA:33235]
Member: 3,8-divinyl protochlorophyllide a 8-vinyl-reductase (NADPH) (EC 1.3.1.75). Genes: Bathy02g01050 (K8ES46)
  protochlorophyllide a + NADP(+) = 3,8-divinyl protochlorophyllide a + NADPH + H(+) [RHEA:48884]
Other members. Genes: Bathy03g00310 (K8ECH3)
